Organism: Coffea canephora
Source: MapMan bin assignment (PLAZA 5.0)

Genes assigned to this bin (1):
- Cc00_g04460

MapMan bin: Protein translocation > nucleus > nucleocytoplasmic transport > nuclear pore complex (NPC) > outer ring > scaffold nucleoporin (NUP133)
Identifier: 23.5.1.1.1.3
Parent bin: Protein translocation > nucleus > nucleocytoplasmic transport > nuclear pore complex (NPC) > outer ring
